Peptidoglycan biosynthesis in Lachnoanaerobaculum gingivalis

Class: Cell wall biogenesis. Proteins placed by automatic annotation (unreviewed entries).

Member: D-alanine--D-alanine ligase (EC 6.3.2.4). Genes: ddl (EHV10_12425, A0A3P3QTL8)
  2 D-alanine + ATP = D-alanyl-D-alanine + ADP + phosphate + H(+) [RHEA:11224]
Member: UDP-N-acetylmuramate dehydrogenase (EC 1.3.1.98). Genes: murB (EHV10_08410, A0A3P3QWL0)
  UDP-N-acetyl-alpha-D-muramate + NADP(+) = UDP-N-acetyl-3-O-(1-carboxyvinyl)-alpha-D-glucosamine + NADPH + H(+) [RHEA:12248]
Member: glutamate racemase (EC 5.1.1.3). Genes: murI (EHV10_12420, A0A3P3QWB3)
  L-glutamate = D-glutamate [RHEA:12813]
Member: UDP-N-acetylmuramoyl-L-alanine--D-glutamate ligase (EC 6.3.2.9). Genes: murD (EHV10_01185, A0A3P3QZN4)
  UDP-N-acetyl-alpha-D-muramoyl-L-alanine + D-glutamate + ATP = UDP-N-acetyl-alpha-D-muramoyl-L-alanyl-D-glutamate + ADP + phosphate + H(+) [RHEA:16429]
Member: UDP-N-acetylglucosamine 1-carboxyvinyltransferase (EC 2.5.1.7). Genes: murA (EHV10_10490, A0A3P3QU07)
  phosphoenolpyruvate + UDP-N-acetyl-alpha-D-glucosamine = UDP-N-acetyl-3-O-(1-carboxyvinyl)-alpha-D-glucosamine + phosphate [RHEA:18681]
Member: UDP-N-acetylmuramate--L-alanine ligase (EC 6.3.2.8). Genes: murC (EHV10_11405, A0A3P3QUE6)
  UDP-N-acetyl-alpha-D-muramate + L-alanine + ATP = UDP-N-acetyl-alpha-D-muramoyl-L-alanine + ADP + phosphate + H(+) [RHEA:23372]
Member: peptidoglycan glycosyltransferase (EC 2.4.99.28). Genes: EHV10_07110 (A0A3P3QXF5)
  [GlcNAc-(1->4)-Mur2Ac(oyl-L-Ala-gamma-D-Glu-L-Lys-D-Ala-D-Ala)](n)-di-trans,octa-cis-undecaprenyl diphosphate + beta-D-GlcNAc-(1->4)-Mur2Ac(oyl-L-Ala-gamma-D-Glu-L-Lys-D-Ala-D-Ala)-di-trans,octa-cis-undecaprenyl diphosphate = [GlcNAc-(1->4)-Mur2Ac(oyl-L-Ala-gamma-D-Glu-L-Lys-D-Ala-D-Ala)](n+1)-di-trans,octa-cis-undecaprenyl diphosphate + di-trans,octa-cis-undecaprenyl diphosphate + H(+) [RHEA:23708]
Member: UDP-N-acetylmuramoyl-tripeptide--D-alanyl-D-alanine ligase (EC 6.3.2.10). Genes: murF (EHV10_14275, A0A3P3QUI8)
  D-alanyl-D-alanine + UDP-N-acetyl-alpha-D-muramoyl-L-alanyl-gamma-D-glutamyl-meso-2,6-diaminopimelate + ATP = UDP-N-acetyl-alpha-D-muramoyl-L-alanyl-gamma-D-glutamyl-meso-2,6-diaminopimeloyl-D-alanyl-D-alanine + ADP + phosphate + H(+) [RHEA:28374]
Member: phospho-N-acetylmuramoyl-pentapeptide-transferase (EC 2.7.8.13). Genes: mraY (EHV10_01190, A0A3P3R245)
  UDP-N-acetyl-alpha-D-muramoyl-L-alanyl-gamma-D-glutamyl-meso-2,6-diaminopimeloyl-D-alanyl-D-alanine + di-trans,octa-cis-undecaprenyl phosphate = di-trans,octa-cis-undecaprenyl diphospho-N-acetyl-alpha-D-muramoyl-L-alanyl-D-glutamyl-meso-2,6-diaminopimeloyl-D-alanyl-D-alanine + UMP [RHEA:28386]
Member: undecaprenyldiphospho-muramoylpentapeptide beta-N-acetylglucosaminyltransferase (EC 2.4.1.227). Genes: murG (EHV10_09210, A0A3P3QXH8)
  di-trans,octa-cis-undecaprenyl diphospho-N-acetyl-alpha-D-muramoyl-L-alanyl-D-glutamyl-meso-2,6-diaminopimeloyl-D-alanyl-D-alanine + UDP-N-acetyl-alpha-D-glucosamine = di-trans,octa-cis-undecaprenyl diphospho-[N-acetyl-alpha-D-glucosaminyl-(1->4)]-N-acetyl-alpha-D-muramoyl-L-alanyl-D-glutamyl-meso-2,6-diaminopimeloyl-D-alanyl-D-alanine + UDP + H(+) [RHEA:31227]
Other members. Genes: EHV10_10580 (A0A3P3QTZ4), murE (EHV10_14280, A0A3P3QUZ1), EHV10_09740 (A0A3P3QVF3), EHV10_08790 (A0A3P3QWC1), EHV10_11315 (A0A3P3QWV4)
